Coenzyme F0 biosynthesis in Microbacterium lushaniae

Class: Cofactor biosynthesis. Proteins placed by automatic annotation (unreviewed entries).

Member: 7,8-didemethyl-8-hydroxy-5-deazariboflavin synthase (EC 4.3.1.32). Genes: cofG (F6J85_16135, A0A5J6L7P8)
  5-amino-5-(4-hydroxybenzyl)-6-(D-ribitylimino)-5,6-dihydrouracil + S-adenosyl-L-methionine = 7,8-didemethyl-8-hydroxy-5-deazariboflavin + 5'-deoxyadenosine + L-methionine + NH4(+) + H(+) [RHEA:55204]
